A KEGG organism pathway
Organism: Mycobacterium florentinum (Prokaryotes > Bacteria > Actinomycetota > Mycobacterium)
Genes are placed on KEGG's reference pathway by orthology. The organism may not use every step.

Reactions
* L-Methionine => S-Adenosyl-L-methionine. Orthophosphate + Diphosphate + S-Adenosyl-L-methionine <=> ATP + L-Methionine + H2O (R00177, EC 2.5.1.6). Catalysed by S-adenosylmethionine synthetase: metK (MFLOJ_11900).
* cis-beta-D-Glucosyl-2-hydroxycinnamate => cis-2-Hydroxycinnamate. cis-beta-D-Glucosyl-2-hydroxycinnamate + H2O <=> cis-2-Hydroxycinnamate + D-Glucose (R04998, EC 3.2.1.21). Catalysed by beta-glucosidase: bglS (MFLOJ_31410).

The pathway described above: Biosynthesis of various plant secondary metabolites - Mycobacterium florentinum
KEGG pathway mfj00999
Class: Metabolism > Biosynthesis of other secondary metabolites
